N-acetylmuramate degradation in Massilia horti

Class: Amino-sugar metabolism. Proteins placed by automatic annotation (unreviewed entries).

Member: N-acetylmuramic acid 6-phosphate etherase (EC 4.2.1.126). Genes: murQ (E4O92_23305, A0A4Y9SMB2)
  N-acetyl-D-muramate 6-phosphate + H2O = N-acetyl-D-glucosamine 6-phosphate + (R)-lactate [RHEA:26410]
